N-acetylneuraminate metabolism in Indicator maculatus

Class: Amino-sugar metabolism. Proteins placed by automatic annotation (unreviewed entries).

Member: N-acylneuraminate cytidylyltransferase (EC 2.7.7.43). Genes: Cmas (INDMAC_R11546, A0A7L1GNP7)
  an N-acylneuraminate + CTP = a CMP-N-acyl-beta-neuraminate + diphosphate [RHEA:11344]
